# Cell cycle organisation > mitosis and meiosis > metaphase to anaphase transition > Anaphase-Promoting Complex/Cyclosome (APC/C)-dependent ubiquitination > APC/C E3 ubiquitin protein ligase complex > arc lamp subcomplex > component APC6

Organism: Medicago truncatula
Source: MapMan bin assignment (PLAZA 5.0)

Genes assigned to this bin (1):
- Medtr8g058380

Identifier: 13.3.3.1.1.2.2
Parent bin: Cell cycle organisation > mitosis and meiosis > metaphase to anaphase transition > Anaphase-Promoting Complex/Cyclosome (APC/C)-dependent ubiquitination > APC/C E3 ubiquitin protein ligase complex > arc lamp subcomplex
